Organism: Cellulomonas fimi. Proteins placed by automatic annotation (unreviewed entries).

Sub-pathway: (R)-pantoate from 3-methyl-2-oxobutanoate
Step 1 of 2: 3-methyl-2-oxobutanoate hydroxymethyltransferase (EC 2.1.2.11). Genes: panB (HIR71_14950, A0A7Y0QIR1)
  (6R)-5,10-methylene-5,6,7,8-tetrahydrofolate + 3-methyl-2-oxobutanoate + H2O = 2-dehydropantoate + (6S)-5,6,7,8-tetrahydrofolate [RHEA:11824]

Sub-pathway: beta-alanine from L-aspartate
Step 1 of 1: aspartate 1-decarboxylase (EC 4.1.1.11). Genes: panD (HIR71_08985, A0A7Y0M0S5)
  L-aspartate + H(+) = beta-alanine + CO2 [RHEA:19497]

Sub-pathway: (R)-pantothenate from (R)-pantoate and beta-alanine
Step 1 of 1: pantoate--beta-alanine ligase (AMP-forming) (EC 6.3.2.1). Genes: panC (HIR71_08990, A0A7Y0LY61)
  (R)-pantoate + beta-alanine + ATP = (R)-pantothenate + AMP + diphosphate + H(+) [RHEA:10912]

Pathway: (R)-pantothenate biosynthesis (cofactor biosynthesis) in Cellulomonas fimi.
